# Toll-like receptor signaling pathway - Trichoderma reesei RUT C-30
KEGG pathway trr04620
Organism: Trichoderma reesei RUT C-30 (Eukaryotes > Fungi > Ascomycetes > Sordariomycetes)
The steps and any description are KEGG's general ones. This genome's genes are matched to them by orthology.
Class: Organismal Systems > Immune system

## Genes
M419DRAFT_24423: rho GTPase [K04392]
M419DRAFT_137059: mitogen-activated protein kinase [K04371; EC 2.7.11.24]
M419DRAFT_95320: mitogen-activated protein kinase hog1 [K04441; EC 2.7.11.24]
